Organism: Homo sapiens

Components:
- TRIM28 (Transcription intermediary factor 1-beta, UniProt Q13263)
- ZNF124 (Zinc finger protein 124, UniProt Q15973)
- ZNF674 (Zinc finger protein 674, UniProt Q2M3X9)
- KRABD4 (KRAB domain-containing protein 4, UniProt Q5JUW0)
- KRABD5 (KRAB domain-containing protein 5, UniProt Q7Z2F6)
- ZNF649 (Zinc finger protein 649, UniProt Q9BS31)

hu.MAP: huMAP3_06683.1
Evidence: machine learning method evidence used in automatic assertion (ECO:0008004)

Complex: Predicted complex KRABD4-KRABD5-TRIM28-ZNF124 and others
Complex Portal accession: CPX-24781